Regulatory network of nutrient accumulation

Organism: Camelina sativa
Source: Plant Reactome R-CST-9626305

Inferred computationally, by protein orthology, from the curated rice pathway; names of forms and residue numbers follow that pathway's proteins.

Parent pathway: Seed development
Sub-pathways:
- Starch biosynthesis

Steps (the source gives no order; links and order are inferred where one step's product is used by another):

Step 1. Synthesis of highly branched alpha-glucan
Inputs: a 1,4-alpha-D-glucan
Outputs: a 1,4-alpha-D-glucan
Compartment: plastid stroma
Catalysed by: Homologues of SBEIII, 1,4-alpha-glucan branching enzyme activity (EC 2.4.1.18)
Where:
  a 1,4-alpha-D-glucan = (1->4)-alpha-D-glucan
  Homologues of SBEIII = any of LOC104734388, LOC104792417, LOC104708758, Csa05g017660, LOC104768547, Csa04g049890
Leads to: step 4, step 2

Step 2. Synthesis of amylose
Inputs: ADP-alpha-D-glucose + a 1,4-alpha-D-glucan
Outputs: ADP + amylose
Compartment: plastid stroma
Catalysed by: Homologues of WAXY, alpha-1,4-glucan glucosyltransferase (NDP-glucose donor) activity (EC 2.4.1.242)
Where:
  ADP-alpha-D-glucose = ADP alpha-D-glucoside
  Homologues of WAXY = any of Csa17g054310, Csa03g036970, LOC104741860
Leads to: step 3

Step 3. Conversion of amylose to amylopectin
Inputs: amylose
Outputs: amylopectin
Compartment: plastid stroma

Step 4. Synthesis of amylopectin
Inputs: a 1,4-alpha-D-glucan
Outputs: amylopectin
Compartment: plastid stroma
Catalysed by: DBE, isoamylase activity (EC 3.2.1.68)
Where:
  DBE = any of Homologues of ISA1, Homologues of PUL
  Homologues of ISA1 = any of LOC104785431, Csa06g044110
  Homologues of PUL = any of LOC104768627, LOC104734447, LOC104708683

Step 5. Conversion of Rab5a:GDP into Rab5a:GTP
Inputs: Rab5a:GDP [Golgi-associated vesicle] + GTP [cytosol]
Outputs: Rab5a:GTP [Golgi-associated vesicle] + GDP [cytosol]
Activators (+): GPA3-VPS9a complex [trans-Golgi network membrane]
Where:
  Rab5a:GDP = complex of Homologues of Rab5a, GDP
  Homologues of Rab5a = any of LOC104760420, Csa11g068260, Csa20g074590, Csa11g027670, Csa10g024560, Csa12g041890
  Rab5a:GTP = complex of Homologues of Rab5a, GTP
  GPA3-VPS9a complex = complex of Homologues of GPA3, Ghost homologue of VPS9a
  Homologues of GPA3 = any of LOC104785892, Csa06g038980, Csa04g049850
Leads to: step 6

Step 6. Physical interaction of GPA3 with Rab5a via VPS9a
Inputs: GPA3-VPS9a complex [trans-Golgi network membrane] + Rab5a:GTP [Golgi-associated vesicle]
Outputs: GPA3-VPS9a-Rab5a:GTP [Golgi-associated vesicle]
Where:
  GPA3-VPS9a-Rab5a:GTP = complex of GPA3-VPS9a complex, Rab5a:GTP

Members (sub-pathways included) (79): Csa01g001320, Csa01g023510, Csa02g044730, Csa03g004400, Csa03g036970, Csa04g049850, Csa04g049890, Csa05g017660, Csa06g038980, Csa06g044110, Csa07g037690, Csa09g072020, Csa09g072130, Csa10g024560, Csa11g027670, Csa11g030310, Csa11g068260, Csa11g083410, Csa12g041890, Csa14g004380, Csa14g014520, Csa14g030460, Csa14g035230, Csa16g032310, Csa17g030300, Csa17g054310, Csa18g026090, Csa20g074590, LOC104701718, LOC104702704, LOC104703778, LOC104706243, LOC104706736, LOC104707219, LOC104708683, LOC104708758, LOC104713610, LOC104714510, LOC104716200, LOC104718505, LOC104719758, LOC104720835, LOC104725314, LOC104726003, LOC104729229, LOC104734388, LOC104734447, LOC104735984, LOC104736448, LOC104739804, LOC104741860, LOC104744244, LOC104746448, LOC104750921, LOC104751815, LOC104752836, LOC104754453, LOC104755091, LOC104755412, LOC104755424, LOC104757097, LOC104760420, LOC104760811, LOC104761184, LOC104763843, LOC104765922, LOC104768547, LOC104768627, LOC104770279, LOC104770334, LOC104770449, LOC104770818, LOC104770878, LOC104776445, LOC104776818, LOC104785431, LOC104785892, LOC104792417, LOC104792993